Organism: Flavobacterium flevense. Proteins placed by automatic annotation (unreviewed entries).

Sub-pathway: FAD from FMN
Step 1 of 1: FAD synthase (EC 2.7.7.2); riboflavin kinase (EC 2.7.1.26). Genes: ribF (FFL01_04790, A0A4Y4AV70)
  FMN + ATP + H(+) = FAD + diphosphate [RHEA:17237]
  riboflavin + ATP = FMN + ADP + H(+) [RHEA:14357]

Pathway: FAD biosynthesis (cofactor biosynthesis) in Flavobacterium flevense.
